# Two-component system - Poriferisphaera corsica
KEGG pathway pcor02020
Organism: Poriferisphaera corsica (Prokaryotes > Bacteria > Planctomycetota > Poriferisphaera)
Projected from a reference pathway through KEGG orthologs, so not all of it need apply to this organism.
Class: Environmental Information Processing > Signal transduction

Two-component signal transduction systems enable bacteria to sense, respond, and adapt to changes in their environment or in their intracellular state. Each two-component system consists of a sensor protein-histidine kinase (HK) and a response regulator (RR). In the prototypical two-component pathway, the sensor HK phosphorylates its own conserved His residue in response to a signal(s) in the environment. Subsequently, the phosphoryl group of HK is transferred onto a specific Asp residue on the RR. The activated RR can then effect changes in cellular physiology, often by regulating gene expression. Two-component pathways thus often enable cells to sense and respond to stimuli by inducing changes in transcription.

## Interactions and regulation (reference wiring, genes placed by orthology)
- Orthophosphate is linked to phoR/yycG (relation type not given).
- phoR/yycG activates phoP by phosphorylation.
- phoP induces expression of phoA.
- The complex of cheA + pctA_1 group (pctA_1, pctB_1, mcp4_1, pctB_2, pctA_3, mcpA, pctC_1, pctB_3, mcp4_2, pctB_4, pctC_2, pctC_3, ctpH) + cheW activates KS4_36120 [cheY] and cheB/cheB1 by phosphorylation.
- cheB/cheB1 inhibits pctA_1 group by demethylation.
- cheR activates pctA_1 group by methylation.
- KS4_34910 [flgM] inhibits fliA_1/fliA_2.

## Genes
- phoR (KS4_04820): Alkaline phosphatase synthesis sensor protein PhoR [K07636; EC 2.7.13.3]
- yycG (KS4_32780): Sensor histidine kinase YycG [K07636; EC 2.7.13.3]
- phoP (KS4_32760): Alkaline phosphatase synthesis transcriptional regulatory protein PhoP [K07658]
- phoA (KS4_06410): Alkaline phosphatase precursor [K01077; EC 3.1.3.1]
- pstS (KS4_08390): Phosphate-binding protein PstS precursor [K02040]
- mucD (KS4_06610): putative periplasmic serine endoprotease DegP-like precursor [K04771; EC 3.4.21.107]
- KS4_11070: Outer membrane efflux protein [K07796]
- cusB (KS4_11080): Cation efflux system protein CusB precursor [K07798]
- cusA (KS4_11090): Cation efflux system protein CusA [K07787]
- fliC (KS4_07300): Flagellin [K02406]
- flaD (KS4_25790): Flagellin D [K02406]
- yvzB (KS4_25800): Putative flagellin YvzB [K02406]
- hag (KS4_25810): Flagellin [K02406]
- fliA_1 (KS4_08340): RNA polymerase sigma factor FliA [K02405]
- fliA_2 (KS4_12370): RNA polymerase sigma factor FliA [K02405]
- pomA (KS4_12220): Chemotaxis protein PomA [K02556]
- ctaA (KS4_17060): Heme A synthase [K02259; EC 1.17.99.9]
- dnaA_1 (KS4_00010): Chromosomal replication initiator protein DnaA [K02313]
- dnaA_2 (KS4_01940): Chromosomal replication initiator protein DnaA [K02313]
- csrA (KS4_06100): Carbon storage regulator [K03563]
- KS4_07290: hypothetical protein [K03563]
- KS4_20940: hypothetical protein [K02651]
- KS4_20980: hypothetical protein [K02279]
- KS4_20930: Putative conjugal transfer protein [K02283; EC 7.4.2.8]
- KS4_20990: Putative conjugal transfer protein [K02283; EC 7.4.2.8]
- KS4_21000: Bacterial type II secretion system protein F domain protein [K12510]
- KS4_21010: Bacterial type II secretion system protein F domain protein [K12511]
- glnB (KS4_14630): Nitrogen regulatory protein P-II [K04751]
- glnA_1 (KS4_27120): Glutamine synthetase [K01915; EC 6.3.1.2]
- glnA_2 (KS4_28260): Glutamine synthetase [K01915; EC 6.3.1.2]
- vnfA (KS4_36030): Nitrogen fixation protein VnfA [K02584]
- zraR_1 (KS4_12060): Transcriptional regulatory protein ZraR [K07713]
- KS4_17330: DNA-binding transcriptional response regulator [K07713]
- rpoN (KS4_19210): RNA polymerase sigma-54 factor [K03092]
- cheR (KS4_36090): Chemotaxis protein methyltransferase [K00575; EC 2.1.1.80]
- pctA_1 (KS4_01240): Methyl-accepting chemotaxis protein PctA [K03406]
- pctB_1 (KS4_03540): Methyl-accepting chemotaxis protein PctB [K03406]
- mcp4_1 (KS4_03680): Methyl-accepting chemotaxis protein 4 [K03406]
- pctB_2 (KS4_04300): Methyl-accepting chemotaxis protein PctB [K03406]
- pctA_3 (KS4_08880): Methyl-accepting chemotaxis protein PctA [K03406]
- mcpA (KS4_11480): Methyl-accepting chemotaxis protein McpA [K03406]
- pctC_1 (KS4_17420): Methyl-accepting chemotaxis protein PctC [K03406]
- pctB_3 (KS4_21130): Methyl-accepting chemotaxis protein PctB [K03406]
- mcp4_2 (KS4_24200): Methyl-accepting chemotaxis protein 4 [K03406]
- pctB_4 (KS4_28410): Methyl-accepting chemotaxis protein PctB [K03406]
- pctC_2 (KS4_31930): Methyl-accepting chemotaxis protein PctC [K03406]
- pctC_3 (KS4_33090): Methyl-accepting chemotaxis protein PctC [K03406]
- ctpH (KS4_35540): Methyl-accepting chemotaxis protein CtpH [K03406]
- cheW (KS4_36080): Chemotaxis protein CheW [K03408]
- cheA (KS4_36100): Chemotaxis protein CheA [K03407; EC 2.7.13.3]
- KS4_36120: hypothetical protein [K03413]
- cheB (KS4_27010): Chemotaxis response regulator protein-glutamate methylesterase [K03412; EC 3.1.1.61, 3.5.1.44]
- cheB1 (KS4_36140): Chemotaxis response regulator protein-glutamate methylesterase of group 1 operon [K03412; EC 3.1.1.61, 3.5.1.44]
- yiaO (KS4_24840): 2,3-diketo-L-gulonate-binding periplasmic protein YiaO precursor [K11688]
- KS4_24850: 2,3-diketo-L-gulonate TRAP transporter small permease protein YiaM [K11689]
- siaT (KS4_24860): Sialic acid TRAP transporter permease protein SiaT [K11690]
- KS4_01270: hypothetical protein [K15862; EC 7.1.1.9]
- KS4_01280: hypothetical protein [K00407]
- ccoP2 (KS4_01290): Cbb3-type cytochrome c oxidase subunit CcoP2 [K00406]
- cydA (KS4_05700): Cytochrome bd-I ubiquinol oxidase subunit 1 [K00425; EC 7.1.1.7]
- cydB (KS4_05710): Cytochrome bd-I ubiquinol oxidase subunit 2 [K00426; EC 7.1.1.7]
- KS4_34150: Outer membrane efflux protein [K12340]
- KS4_20630: Polysaccharide biosynthesis/export protein [K01991]
- KS4_30280: Polysaccharide biosynthesis/export protein [K01991]
- celC (KS4_12790): Endoglucanase C [K01179; EC 3.2.1.4]
- KS4_34910: Anti-sigma-28 factor, FlgM [K02398]
